# Coenzyme metabolism

Organism: Petunia axillaris
Source: MapMan bin assignment (PLAZA 5.0)

Coenzyme metabolism > molybdenum cofactor biosynthesis (7):
Peaxi162Scf00050g02227, Peaxi162Scf00078g00076, Peaxi162Scf00235g00521, Peaxi162Scf00402g00616, Peaxi162Scf00452g00721, Peaxi162Scf00526g00083, Peaxi162Scf00716g00022

Coenzyme metabolism > FMN/FAD biosynthesis (12):
Peaxi162Scf00681g00221, Peaxi162Scf00406g00011, Peaxi162Scf00156g00413, Peaxi162Scf00299g01141, Peaxi162Scf00132g00233, Peaxi162Scf00048g00311, Peaxi162Scf00119g00811, Peaxi162Scf00459g00125, Peaxi162Scf00020g00235, Peaxi162Scf00050g00633, Peaxi162Scf00258g00623, Peaxi162Scf00355g00915

Coenzyme metabolism > iron-sulfur cluster assembly machinery (48):
Peaxi162Scf00002g02411, Peaxi162Scf00003g03027, Peaxi162Scf00004g02627, Peaxi162Scf00006g00715, Peaxi162Scf00007g01734, Peaxi162Scf00009g00019, Peaxi162Scf00011g00531, Peaxi162Scf00011g00933, Peaxi162Scf00015g00309, Peaxi162Scf00016g03449, Peaxi162Scf00017g02640, Peaxi162Scf00025g02217, Peaxi162Scf00032g00328, Peaxi162Scf00038g01032, Peaxi162Scf00046g02622, Peaxi162Scf00052g00323, Peaxi162Scf00067g00027, Peaxi162Scf00079g01510, Peaxi162Scf00089g01235, Peaxi162Scf00096g01526, Peaxi162Scf00102g00639, Peaxi162Scf00106g00072, Peaxi162Scf00128g00455, Peaxi162Scf00152g00729, Peaxi162Scf00167g00513,
Peaxi162Scf00169g00820, Peaxi162Scf00173g00068, Peaxi162Scf00173g00216, Peaxi162Scf00192g00828, Peaxi162Scf00193g00013, Peaxi162Scf00231g00512, Peaxi162Scf00271g00023, Peaxi162Scf00290g00062, Peaxi162Scf00290g00816, Peaxi162Scf00429g00622, Peaxi162Scf00462g00042, Peaxi162Scf00488g00925, Peaxi162Scf00516g00428, Peaxi162Scf00546g00322, Peaxi162Scf00675g00610, Peaxi162Scf00675g00611, Peaxi162Scf00751g00316, Peaxi162Scf00766g00210, Peaxi162Scf00770g00013, Peaxi162Scf00814g00241, Peaxi162Scf00853g00314, Peaxi162Scf00854g00110, Peaxi162Scf01242g00015

Coenzyme metabolism > tetrapyrrol biosynthesis (26):
Peaxi162Scf00005g00134 Peaxi162Scf00006g00139 Peaxi162Scf00038g02533 Peaxi162Scf00043g02929 Peaxi162Scf00050g01211 Peaxi162Scf00058g00512 Peaxi162Scf00089g00625 Peaxi162Scf00090g00207 Peaxi162Scf00129g01422 Peaxi162Scf00136g00620 Peaxi162Scf00252g00416 Peaxi162Scf00288g00822 Peaxi162Scf00299g00234 Peaxi162Scf00304g00417 Peaxi162Scf00304g01217 Peaxi162Scf00309g00623 Peaxi162Scf00334g00121 Peaxi162Scf00362g00137 Peaxi162Scf00452g00831 Peaxi162Scf00528g00820 Peaxi162Scf00566g00219 Peaxi162Scf00626g00719 Peaxi162Scf00681g00117 Peaxi162Scf00692g00610 Peaxi162Scf01157g00111
Peaxi162Scf01269g00015

Coenzyme metabolism > chlorophyll metabolism (33):
Peaxi162Scf00125g00710, Peaxi162Scf00071g00942, Peaxi162Scf00230g00038, Peaxi162Scf00799g00006, Peaxi162Scf00087g00012, Peaxi162Scf00045g00028, Peaxi162Scf00890g00119, Peaxi162Scf00231g00021, Peaxi162Scf00372g00716, Peaxi162Scf00274g00051, Peaxi162Scf01713g00016, Peaxi162Scf01108g00012, Peaxi162Scf00047g00074, Peaxi162Scf00000g43015, Peaxi162Scf00051g01011, Peaxi162Scf00027g00303, Peaxi162Scf00003g05355, Peaxi162Scf00314g00625, Peaxi162Scf00783g00012, Peaxi162Scf00685g00059, Peaxi162Scf00071g00837, Peaxi162Scf00066g00912, Peaxi162Scf00372g00721, Peaxi162Scf00620g00623, Peaxi162Scf00017g03138,
Peaxi162Scf00386g00096, Peaxi162Scf00132g00524, Peaxi162Scf00413g00827, Peaxi162Scf00130g00022, Peaxi162Scf00293g00715, Peaxi162Scf00983g00004, Peaxi162Scf00192g01618, Peaxi162Scf01294g00227

Coenzyme metabolism > phylloquinone biosynthesis (9):
Peaxi162Scf00736g00011, Peaxi162Scf00111g01334, Peaxi162Scf00057g02525, Peaxi162Scf00013g00033, Peaxi162Scf00276g00122, Peaxi162Scf00396g01321, Peaxi162Scf00710g00537, Peaxi162Scf00461g00012, Peaxi162Scf01060g00128

Coenzyme metabolism > lipoic acid biosynthesis (3):
Peaxi162Scf00280g00077, Peaxi162Scf00007g02858, Peaxi162Scf00062g00142

Coenzyme metabolism > thiamine pyrophosphate biosynthesis (10):
Peaxi162Scf01086g00142, Peaxi162Scf00536g00711, Peaxi162Scf00247g00721, Peaxi162Scf00156g00620, Peaxi162Scf00451g00511, Peaxi162Scf00043g00272, Peaxi162Scf00077g00094, Peaxi162Scf00011g00635, Peaxi162Scf00216g00033, Peaxi162Scf00001g04911

Coenzyme metabolism > S-adenosyl methionine (SAM) cycle (11):
Peaxi162Scf00089g00930, Peaxi162Scf01081g00002, Peaxi162Scf00071g00324, Peaxi162Scf00164g00055, Peaxi162Scf00047g00011, Peaxi162Scf00423g00057, Peaxi162Scf00311g00131, Peaxi162Scf00652g00015, Peaxi162Scf00668g00049, Peaxi162Scf00357g00318, Peaxi162Scf00578g00014

Coenzyme metabolism > coenzyme A biosynthesis (11):
Peaxi162Scf00710g00534 Peaxi162Scf01294g00318 Peaxi162Scf01294g00319 Peaxi162Scf00009g00026 Peaxi162Scf00008g03516 Peaxi162Scf00140g01011 Peaxi162Scf00130g00618 Peaxi162Scf00119g00619 Peaxi162Scf00217g00711 Peaxi162Scf00160g01643 Peaxi162Scf00107g01116

Coenzyme metabolism > tetrahydrofolate metabolism (35):
Peaxi162Scf00017g02122, Peaxi162Scf00047g00731, Peaxi162Scf00069g01828, Peaxi162Scf00079g02332, Peaxi162Scf00111g01453, Peaxi162Scf00111g01454, Peaxi162Scf00118g01310, Peaxi162Scf00130g01018, Peaxi162Scf00130g01133, Peaxi162Scf00156g00015, Peaxi162Scf00164g01517, Peaxi162Scf00175g00052, Peaxi162Scf00192g00022, Peaxi162Scf00209g00012, Peaxi162Scf00276g00312, Peaxi162Scf00286g00232, Peaxi162Scf00344g00056, Peaxi162Scf00367g00519, Peaxi162Scf00367g00520, Peaxi162Scf00397g00016, Peaxi162Scf00427g00718, Peaxi162Scf00487g00619, Peaxi162Scf00496g00013, Peaxi162Scf00618g00514, Peaxi162Scf00673g00448,
Peaxi162Scf00684g00236, Peaxi162Scf00692g00317, Peaxi162Scf00747g00211, Peaxi162Scf01022g00325, Peaxi162Scf01132g00139, Peaxi162Scf01181g00013, Peaxi162Scf01312g00009, Peaxi162Scf01312g00058, Peaxi162Scf01944g00014, Peaxi162Scf03024g00008

Coenzyme metabolism > biotin biosynthesis (6):
Peaxi162Scf00304g01360, Peaxi162Scf00412g00069, Peaxi162Scf00271g00832, Peaxi162Scf00050g00628, Peaxi162Scf00375g00079, Peaxi162Scf00679g00006

Coenzyme metabolism > pyridoxalphosphate biosynthesis (4):
Peaxi162Scf00015g00410 Peaxi162Scf00540g00037 Peaxi162Scf00270g00108 Peaxi162Scf00803g00528

Coenzyme metabolism > prenylquinone biosynthesis (16):
Peaxi162Scf00017g02835, Peaxi162Scf00045g02426, Peaxi162Scf00047g01039, Peaxi162Scf00111g01144, Peaxi162Scf00154g00813, Peaxi162Scf00165g00062, Peaxi162Scf00175g00428, Peaxi162Scf00195g01223, Peaxi162Scf00309g00620, Peaxi162Scf00314g00086, Peaxi162Scf00463g10014, Peaxi162Scf00467g00812, Peaxi162Scf00610g00346, Peaxi162Scf00745g00865, Peaxi162Scf00880g00018, Peaxi162Scf00907g00027

Coenzyme metabolism > NAD/NADP biosynthesis (15):
Peaxi162Scf00504g00091, Peaxi162Scf00089g01235, Peaxi162Scf00051g02115, Peaxi162Scf00021g01915, Peaxi162Scf01082g00018, Peaxi162Scf00159g00112, Peaxi162Scf00111g01321, Peaxi162Scf00074g00431, Peaxi162Scf00139g01316, Peaxi162Scf00685g00413, Peaxi162Scf00066g00010, Peaxi162Scf00032g00821, Peaxi162Scf00474g00725, Peaxi162Scf00450g00614, Peaxi162Scf00450g00126

Identifier: 7
Child terms with annotated genes: Coenzyme metabolism > molybdenum cofactor biosynthesis (7); Coenzyme metabolism > FMN/FAD biosynthesis (12); Coenzyme metabolism > iron-sulfur cluster assembly machinery (48); Coenzyme metabolism > tetrapyrrol biosynthesis (26); Coenzyme metabolism > chlorophyll metabolism (33); Coenzyme metabolism > phylloquinone biosynthesis (9); Coenzyme metabolism > lipoic acid biosynthesis (3); Coenzyme metabolism > thiamine pyrophosphate biosynthesis (10); Coenzyme metabolism > S-adenosyl methionine (SAM) cycle (11); Coenzyme metabolism > coenzyme A biosynthesis (11); Coenzyme metabolism > tetrahydrofolate metabolism (35); Coenzyme metabolism > biotin biosynthesis (6); Coenzyme metabolism > pyridoxalphosphate biosynthesis (4); Coenzyme metabolism > prenylquinone biosynthesis (16); Coenzyme metabolism > NAD/NADP biosynthesis (15)
